L-threonine degradation via propanoate pathway in Schwartzia succinivorans DSM 10502

Class: Amino-acid degradation. Proteins placed by automatic annotation (unreviewed entries).

Sub-pathway: propanoate from L-threonine
Step 1 of 4: threonine ammonia-lyase (EC 4.3.1.19). Genes: SAMN02745190_00030 (A0A1M4S8R5)
  L-threonine = 2-oxobutanoate + NH4(+) [RHEA:22108]
